# Streptomyces bungoensis E-12

Carbohydrate-active enzymes of this genome, by CAZy family (locus or protein name [GenBank protein]).
Taxonomy ID: 285568
Lineage: cellular organisms; Bacteria; Bacillati; Actinomycetota; Actinomycetes; Kitasatosporales; Streptomycetaceae; Streptomyces
Glycoside Hydrolases (GH) in 125 proteins; GlycosylTransferases (GT) in 77 proteins; Polysaccharide Lyases (PL) in 6 proteins; Carbohydrate Esterases (CE) in 17 proteins; Auxiliary Activitys (AA) in 3 proteins; Carbohydrate-Binding Modules (CBM) in 59 proteins

GH1
  ACETH9_25860 [BFT24087.1]
  ACETH9_22710 [BFT23772.1]
  ACETH9_61410 [BFT27642.1]
  ACETH9_25820 [BFT24083.1]
GH2
  ACETH9_06080 [BFT22109.1]
  ACETH9_64480 [BFT27949.1]
GH3
  ACETH9_25480 [BFT24049.1]
  ACETH9_10050 [BFT22506.1]
  ACETH9_55930 [BFT27094.1]
  ACETH9_08990 [BFT22400.1]
GH3+CBM6
  ACETH9_52750 [BFT26776.1]
GH4
  ACETH9_61980 [BFT27699.1]
  ACETH9_24130 [BFT23914.1]
GH5+CBM10+CBM10
  ACETH9_64520 [BFT27953.1]
GH5+CBM2
  ACETH9_31300 [BFT24631.1]
GH6
  ACETH9_26180 [BFT24119.1]
  ACETH9_71360 [BFT28637.1]
GH10
  ACETH9_11500 [BFT22651.1]
GH10+CBM13
  ACETH9_30230 [BFT24524.1]
GH11
  ACETH9_10000 [BFT22501.1]
GH12
  ACETH9_52810 [BFT26782.1]
GH12+CBM2
  ACETH9_64530 [BFT27954.1]
GH13
  ACETH9_05320 (Tres_1) [BFT22033.1]
  ACETH9_20250 [BFT23526.1]
  ACETH9_17410 [BFT23242.1]
  ACETH9_57020 (TreY) [BFT27203.1]
  ACETH9_20260 [BFT23527.1]
  ACETH9_50090 [BFT26510.1]
  ACETH9_05310 [BFT22032.1]
  ACETH9_50080 (Tres_2) [BFT26509.1]
  ACETH9_62120 [BFT27713.1]
  ACETH9_03650 [BFT21866.1]
GH13+CBM25+CBM20
  ACETH9_64680 [BFT27969.1]
GH13+CBM41+CBM41+CBM48+GH13
  ACETH9_20240 (PulA) [BFT23525.1]
GH15
  ACETH9_68000 [BFT28301.1]
  ACETH9_16270 [BFT23128.1]
  ACETH9_64230 [BFT27924.1]
  ACETH9_15700 [BFT23071.1]
GH16+CBM13
  ACETH9_66810 [BFT28182.1]
GH16+CBM6
  ACETH9_61950 [BFT27696.1]
GH18
  ACETH9_45890 (fragment) [BFT26090.1]
GH18+CBM5
  ACETH9_68380 [BFT28339.1]
  ACETH9_01450 [BFT21646.1]
GH20
  ACETH9_25730 [BFT24074.1]
  ACETH9_27060 [BFT24207.1]
  ACETH9_44310 [BFT25932.1]
GH25
  ACETH9_48700 [BFT26371.1]
  ACETH9_02010 [BFT21702.1]
  ACETH9_50380 [BFT26539.1]
  ACETH9_04570 [BFT21958.1]
GH26
  ACETH9_30180 [BFT24519.1]
  ACETH9_60380 [BFT27539.1]
GH27+CBM13
  ACETH9_66440 [BFT28145.1]
GH30
  ACETH9_26320 [BFT24133.1]
GH30+CBM13
  ACETH9_51080 [BFT26609.1]
GH31
  ACETH9_52820 [BFT26783.1]
  ACETH9_11770 [BFT22678.1]
GH32
  ACETH9_71510 [BFT28652.1]
GH35
  ACETH9_22010 [BFT23702.1]
GH35+CBM51
  ACETH9_08890 [BFT22390.1]
GH36
  ACETH9_62850 [BFT27786.1]
GH39
  ACETH9_15220 [BFT23023.1]
GH42
  ACETH9_63440 [BFT27845.1]
  ACETH9_52790 [BFT26780.1]
GH43+CBM91
  ACETH9_66390 [BFT28140.1]
  ACETH9_70390 [BFT28540.1]
GH46
  ACETH9_04640 (CsnA) [BFT21965.1]
GH51
  ACETH9_70320 [BFT28533.1]
GH54+CBM13+CBM13
  ACETH9_66460 [BFT28147.1]
GH54+CBM42
  ACETH9_66450 [BFT28146.1]
GH55
  ACETH9_61370 [BFT27638.1]
GH63
  ACETH9_22430 [BFT23744.1]
GH64
  ACETH9_01720 [BFT21673.1]
  ACETH9_05120 [BFT22013.1]
GH65
  ACETH9_65850 [BFT28086.1]
  ACETH9_64040 [BFT27905.1]
  ACETH9_67860 [BFT28287.1]
GH74+CBM2
  ACETH9_61050 [BFT27606.1]
GH75
  ACETH9_06880 [BFT22189.1]
GH77
  ACETH9_24050 (MalQ) [BFT23906.1]
GH81
  ACETH9_30670 [BFT24568.1]
GH87+CBM32
  ACETH9_62130 [BFT27714.1]
GH92
  ACETH9_01890 [BFT21690.1]
  ACETH9_65070 [BFT28008.1]
GH95
  ACETH9_52800 [BFT26781.1]
GH103
  ACETH9_33310 (TgdA) [BFT24832.1]
GH114
  ACETH9_67060 [BFT28207.1]
GH135
  ACETH9_47560 [BFT26257.1]
GH154
  ACETH9_71380 [BFT28639.1]
GH171
  ACETH9_14820 [BFT22983.1]
GH176
  ACETH9_70440 [BFT28545.1]
  ACETH9_22440 [BFT23745.1]
GH178
  ACETH9_21120 [BFT23613.1]
GH184
  ACETH9_47150 [BFT26216.1]
GHnc
  ACETH9_29170 [BFT24418.1]
  ACETH9_15980 [BFT23099.1]
  ACETH9_24960 [BFT23997.1]
  ACETH9_41580 [BFT25659.1]
  ACETH9_21230 [BFT23624.1]
  ACETH9_71150 [BFT28616.1]
  ACETH9_06300 [BFT22131.1]
  ACETH9_18030 [BFT23304.1]
  ACETH9_46120 [BFT26113.1]
GHnc+CBM50
  ACETH9_28670 (Rpfa_2) [BFT24368.1]
  ACETH9_15460 (Rpfa_1) [BFT23047.1]
GT1
  ACETH9_02350 [BFT21736.1]
  ACETH9_58570 [BFT27358.1]
  ACETH9_56160 [BFT27117.1]
GT2
  ACETH9_50240 [BFT26525.1]
  ACETH9_13650 [BFT22866.1]
  ACETH9_63760 [BFT27877.1]
  ACETH9_12100 [BFT22711.1]
  ACETH9_28100 [BFT24311.1]
  ACETH9_38870 [BFT25388.1]
  ACETH9_44540 [BFT25955.1]
  ACETH9_26160 [BFT24117.1]
  ACETH9_35710 [BFT25072.1]
  ACETH9_23300 [BFT23831.1]
  ACETH9_42440 [BFT25745.1]
  ACETH9_63770 [BFT27878.1]
  ACETH9_63650 [BFT27866.1]
  ACETH9_60370 [BFT27538.1]
  ACETH9_27640 [BFT24265.1]
  ACETH9_38330 [BFT25334.1]
  ACETH9_27510 [BFT24252.1]
  ACETH9_27520 [BFT24253.1]
  ACETH9_15190 [BFT23020.1]
  ACETH9_34510 [BFT24952.1]
  ACETH9_27580 [BFT24259.1]
  ACETH9_06600 [BFT22161.1]
  ACETH9_67460 [BFT28247.1]
  ACETH9_15180 [BFT23019.1]
  ACETH9_06690 [BFT22170.1]
  ACETH9_63730 [BFT27874.1]
  ACETH9_06590 [BFT22160.1]
  ACETH9_36760 [BFT25177.1]
  ACETH9_27530 [BFT24254.1]
  ACETH9_07710 [BFT22272.1]
GT4
  ACETH9_65050 (GlgA) [BFT28006.1]
  ACETH9_45370 [BFT26038.1]
  ACETH9_47530 [BFT26254.1]
  ACETH9_06650 [BFT22166.1]
  ACETH9_21140 [BFT23615.1]
  ACETH9_15730 [BFT23074.1]
  ACETH9_32760 (MshA) [BFT24777.1]
  ACETH9_11990 [BFT22700.1]
  ACETH9_23870 [BFT23888.1]
  ACETH9_25040 [BFT24005.1]
  ACETH9_61770 [BFT27678.1]
  ACETH9_19340 [BFT23435.1]
  ACETH9_12980 [BFT22799.1]
  ACETH9_56170 [BFT27118.1]
  ACETH9_11980 [BFT22699.1]
  ACETH9_24990 [BFT24000.1]
  ACETH9_56470 [BFT27148.1]
GT9
  ACETH9_06670 [BFT22168.1]
  ACETH9_06620 [BFT22163.1]
GT20
  ACETH9_32020 (fragment) [BFT24703.1]
GT26
  ACETH9_63830 (VpsK) [BFT27884.1]
GT28
  ACETH9_18850 (MurG) [BFT23386.1]
  ACETH9_67300 [BFT28231.1]
GT35
  ACETH9_50100 [BFT26511.1]
GT39
  ACETH9_29210 [BFT24422.1]
GT51
  ACETH9_46250 [BFT26126.1]
  ACETH9_26610 [BFT24162.1]
  ACETH9_35270 [BFT25028.1]
  ACETH9_37150 [BFT25216.1]
  ACETH9_39120 [BFT25413.1]
GT81
  ACETH9_32010 [BFT24702.1]
GT87+GT87
  ACETH9_21250 [BFT23626.1]
GT119
  ACETH9_23530 (RodA) [BFT23854.1]
  ACETH9_18860 (FtsW) [BFT23387.1]
  ACETH9_35880 [BFT25089.1]
GTnc
  ACETH9_27630 [BFT24264.1]
  ACETH9_42430 [BFT25744.1]
  ACETH9_50230 [BFT26524.1]
  ACETH9_62690 [BFT27770.1]
  ACETH9_06660 [BFT22167.1]
  ACETH9_27980 [BFT24299.1]
  ACETH9_15430 [BFT23044.1]
PL1
  ACETH9_62200 (fragment) [BFT27721.1]
  ACETH9_36490 [BFT25150.1]
  ACETH9_16780 [BFT23179.1]
PL3
  ACETH9_08320 [BFT22333.1]
PL7
  ACETH9_68370 [BFT28338.1]
PL9
  ACETH9_42620 [BFT25763.1]
CE1
  ACETH9_55140 [BFT27015.1]
CE4
  ACETH9_65280 [BFT28029.1]
  ACETH9_68700 [BFT28371.1]
  ACETH9_09990 [BFT22500.1]
  ACETH9_57790 [BFT27280.1]
  ACETH9_01800 [BFT21681.1]
  ACETH9_67290 [BFT28230.1]
CE4+GT2
  ACETH9_30160 [BFT24517.1]
  ACETH9_37140 [BFT25215.1]
CE7
  ACETH9_07040 [BFT22205.1]
CE8
  ACETH9_16770 [BFT23178.1]
CE9
  ACETH9_32070 (NagA) [BFT24708.1]
CE12
  ACETH9_56480 [BFT27149.1]
  ACETH9_16790 [BFT23180.1]
CE14
  ACETH9_45310 (McA) [BFT26032.1]
  ACETH9_46730 (MshB) [BFT26174.1]
  ACETH9_01750 [BFT21676.1]
AA10
  ACETH9_56910 [BFT27192.1]
  ACETH9_15310 (CbcC) [BFT23032.1]
AA10+CBM5
  ACETH9_01460 (fragment) [BFT21647.1]
CBM2
  ACETH9_57480 [BFT27249.1]
  ACETH9_00510 [BFT21552.1]
CBM2+GH18
  ACETH9_49520 [BFT26453.1]
  ACETH9_25880 [BFT24089.1]
CBM2+GH48
  ACETH9_61060 [BFT27607.1]
CBM2+GH5
  ACETH9_00520 [BFT21553.1]
  ACETH9_61070 [BFT27608.1]
CBM2+GH6
  ACETH9_61080 [BFT27609.1]
CBM4+GH9
  ACETH9_71350 [BFT28636.1]
  ACETH9_67160 [BFT28217.1]
CBM11+GH3
  ACETH9_51090 [BFT26610.1]
CBM13
  ACETH9_43020 [BFT25803.1]
  ACETH9_00750 [BFT21576.1]
CBM13+GH62
  ACETH9_56220 [BFT27123.1]
CBM16+GH18
  ACETH9_45900 (fragment) [BFT26091.1]
  ACETH9_61990 [BFT27700.1]
CBM32+GH16
  ACETH9_61420 [BFT27643.1]
CBM32+GH92
  ACETH9_56300 [BFT27131.1]
CBM35
  ACETH9_32090 [BFT24710.1]
CBM42
  ACETH9_17170 [BFT23218.1]
CBM48+GH13
  ACETH9_05340 (Glgb_1) [BFT22035.1]
  ACETH9_50270 (Glgx_2) [BFT26528.1]
  ACETH9_05280 (Glgx_1) [BFT22029.1]
  ACETH9_56980 (TreZ) [BFT27199.1]
  ACETH9_57030 (Glgx_3) [BFT27204.1]
  ACETH9_50060 (Glgb_2) [BFT26507.1]
CBM50
  ACETH9_62860 [BFT27787.1]
  ACETH9_65020 [BFT28003.1]
  ACETH9_28680 (RpfC) [BFT24369.1]
CBM63
  ACETH9_17890 [BFT23290.1]
CBMnc
  ACETH9_67200 [BFT28221.1]
  ACETH9_67080 [BFT28209.1]
  ACETH9_28320 [BFT24333.1]
  ACETH9_52430 [BFT26744.1]